Organism: Cucumis sativus
Source: MapMan bin assignment (MapMan store resource 536)

Genes assigned to this bin (1):
- csav3_3g001050

MapMan bin: External stimuli response > symbiont > common symbiotic signalling pathway (CSSP) > CCaMK-IPD3 kinase complex > component IPD3/CYCLOPS
Identifier: 26.10.1.5.2
Parent bin: External stimuli response > symbiont > common symbiotic signalling pathway (CSSP) > CCaMK-IPD3 kinase complex
